Ubiquinone biosynthesis in Vibrio aquimaris

Class: Cofactor biosynthesis. Proteins placed by automatic annotation (unreviewed entries).

Member: chorismate lyase (EC 4.1.3.40). Genes: ubiC1 (FIV01_13790, A0A5P9CP81)
  chorismate = 4-hydroxybenzoate + pyruvate [RHEA:16505]
Member: 4-hydroxybenzoate polyprenyltransferase (EC 2.5.1.39). Genes: ubiA (FIV01_13785, A0A5P9CNC8)
  all-trans-octaprenyl diphosphate + 4-hydroxybenzoate = 4-hydroxy-3-(all-trans-octaprenyl)benzoate + diphosphate [RHEA:27782]
Member: 2-methoxy-6-polyprenyl-1,4-benzoquinol methylase (EC 2.1.1.201); demethylmenaquinone methyltransferase (EC 2.1.1.163). Genes: ubiE (FIV01_14345, A0A5P9CMP5)
  a 2-methoxy-6-(all-trans-polyprenyl)benzene-1,4-diol + S-adenosyl-L-methionine = a 5-methoxy-2-methyl-3-(all-trans-polyprenyl)benzene-1,4-diol + S-adenosyl-L-homocysteine + H(+) [RHEA:28286]
  a 2-demethylmenaquinol + S-adenosyl-L-methionine = a menaquinol + S-adenosyl-L-homocysteine + H(+) [RHEA:42640]
Member: 3-demethylubiquinol 3-O-methyltransferase (EC 2.1.1.64); 2-polyprenyl-6-hydroxyphenol methylase (EC 2.1.1.222). Genes: ubiG2 (FIV01_08040, A0A5P9CJI2)
  a 3-demethylubiquinol + S-adenosyl-L-methionine = a ubiquinol + S-adenosyl-L-homocysteine + H(+) [RHEA:44380]
  a 3-(all-trans-polyprenyl)benzene-1,2-diol + S-adenosyl-L-methionine = a 2-methoxy-6-(all-trans-polyprenyl)phenol + S-adenosyl-L-homocysteine + H(+) [RHEA:31411]
Other members. Genes: ubiI (FIV01_02320, A0A5P9CG36), ubiH (FIV01_02315, A0A5P9CG37), ubiF (FIV01_03625, A0A5P9CGS4), ubiJ (FIV01_14340, A0A5P9CML9), ubiD (FIV01_14015, A0A5P9CNG6), ubiK (FIV01_14245, A0A5P9CNL0), ubiB (FIV01_14335, A0A5P9CP62)
